1,4-dihydroxy-2-naphthoate biosynthesis in Flavobacterium xinjiangense

Class: Quinol/quinone metabolism. Proteins placed by automatic annotation (unreviewed entries).

Sub-pathway: 1,4-dihydroxy-2-naphthoate from chorismate
Step 2 of 7: 2-succinyl-5-enolpyruvyl-6-hydroxy-3-cyclohexene-1-carboxylic-acid synthase (EC 2.2.1.9). Genes: menD (SAMN05216269_110128, A0A1M7NCU6)
  isochorismate + 2-oxoglutarate + H(+) = 5-enolpyruvoyl-6-hydroxy-2-succinyl-cyclohex-3-ene-1-carboxylate + CO2 [RHEA:25593]
Step 6 of 7: 1,4-dihydroxy-2-naphthoyl-CoA synthase (EC 4.1.3.36). Genes: menB (SAMN05216269_110124, A0A1M7NCG9)
  2-succinylbenzoyl-CoA + H(+) = 1,4-dihydroxy-2-naphthoyl-CoA + H2O [RHEA:26562]
